# Protein translocation > chloroplast > thylakoid membrane Sec1 translocation system > component SecY1

Organism: Pisum sativum
Source: MapMan bin assignment (PLAZA 5.0)

Genes assigned to this bin (1):
- Psat1g025280

Identifier: 23.1.5.2
Parent bin: Protein translocation > chloroplast > thylakoid membrane Sec1 translocation system
